Organism: Lolium perenne
Source: MapMan bin assignment (PLAZA 5.0)

Protease (2):
V3.Lp_chr4_0G20702, V3.Lp_chr6_0G20274

Protease (2):
V3.Lp_chr3_0G18762, V3.Lp_chr6_0G9628

Protease (3):
V3.Lp_chr7_0.1G3312, V3.Lp_chr5_0G1854, V3.Lp_chr3_0G17456

Protease (3):
V3.Lp_chr4_0G11048 V3.Lp_chr4_0G11050 V3.Lp_chr4_0G11058

Peptidase (2):
V3.Lp_chr6_0G19812, V3.Lp_chr1_0G8364

MapMan bin: Protein homeostasis > ubiquitin-proteasome system > ubiquitin-fold protein deconjugation > SUMO deconjugation
Identifier: 19.2.3.2
Parent bin: Protein homeostasis > ubiquitin-proteasome system > ubiquitin-fold protein deconjugation
Child terms with annotated genes: Protein homeostasis > ubiquitin-proteasome system > ubiquitin-fold protein deconjugation > SUMO deconjugation > protease (ELS) (2); Protein homeostasis > ubiquitin-proteasome system > ubiquitin-fold protein deconjugation > SUMO deconjugation > protease (SPF) (2); Protein homeostasis > ubiquitin-proteasome system > ubiquitin-fold protein deconjugation > SUMO deconjugation > protease (OTS) (3); Protein homeostasis > ubiquitin-proteasome system > ubiquitin-fold protein deconjugation > SUMO deconjugation > protease (FUG) (3); Protein homeostasis > ubiquitin-proteasome system > ubiquitin-fold protein deconjugation > SUMO deconjugation > peptidase (DeSI) (2)
